# Sphingolipid metabolism - Alistipes finegoldii
KEGG pathway afd00600
Organism: Alistipes finegoldii (Prokaryotes > Bacteria > Bacteroidota > Alistipes)
Derived from the reference map by orthology, which does not show that the pathway is active here.
Class: Metabolism > Lipid metabolism

Reactions:
3-Dehydrosphinganine => Oxidized ceramide. 3-Dehydrosphinganine + Acyl-CoA <=> Oxidized ceramide + CoA (R13552, EC 2.3.1.-). Catalysed by bacterial ceramide synthase: Alfi_1989.
Digalactosylceramide => Galactosylceramide. Digalactosylceramide + H2O <=> Galactosylceramide + D-Galactose (R04019, EC 3.2.1.22). Catalysed by alpha-galactosidase: Alfi_1529.
Lactosylceramide => Glucosylceramide. Lactosylceramide + H2O <=> Glucosylceramide + D-Galactose (R03355, EC 3.2.1.23). Catalysed by beta-galactosidase: Alfi_0349, Alfi_1261, Alfi_1849, Alfi_1853, Alfi_2342, Alfi_2629.
Gangliotriaosylceramide-II3 sulfate => Lactosylceramide sulfate. Gangliotriaosylceramide-II3 sulfate + H2O <=> Lactosylceramide sulfate + N-Acetyl-D-galactosamine (R12963, EC 3.2.1.52). Catalysed by hexosaminidase: Alfi_0052, Alfi_0077, Alfi_1074, Alfi_1077, Alfi_1091, Alfi_1109, Alfi_1325, Alfi_1560, Alfi_2668, Alfi_3171.
Globoside => alpha-D-Galactosyl-(1->4)-beta-D-galactosyl-(1->4)-beta-D-glucosyl-(1<->1)-ceramide. alpha-D-Galactosyl-(1->4)-beta-D-galactosyl-(1->4)-beta-D-glucosyl-(1<->1)-ceramide + N-Acetyl-D-galactosamine <=> Globoside + H2O (R04184, EC 3.2.1.52). Catalysed by hexosaminidase: Alfi_0052, Alfi_0077, Alfi_1074, Alfi_1077, Alfi_1091, Alfi_1109, Alfi_1325, Alfi_1560, Alfi_2668, Alfi_3171.
alpha-D-Galactosyl-(1->4)-beta-D-galactosyl-(1->4)-beta-D-glucosyl-(1<->1)-ceramide => Lactosylceramide. alpha-D-Galactosyl-(1->4)-beta-D-galactosyl-(1->4)-beta-D-glucosyl-(1<->1)-ceramide + H2O <=> D-Galactose + Lactosylceramide (R03618, EC 3.2.1.22). Catalysed by alpha-galactosidase: Alfi_1529.
N-Acetyl-D-galactosaminyl-(N-acetylneuraminyl)-D-galactosyl-D-glucosylceramide => GM3. N-Acetyl-D-galactosaminyl-(N-acetylneuraminyl)-D-galactosyl-D-glucosylceramide + H2O <=> GM3 + N-Acetyl-D-galactosamine (R04586, EC 3.2.1.52). Catalysed by hexosaminidase: Alfi_0052, Alfi_0077, Alfi_1074, Alfi_1077, Alfi_1091, Alfi_1109, Alfi_1325, Alfi_1560, Alfi_2668, Alfi_3171.
GA2 => Lactosylceramide. GA2 + H2O <=> Lactosylceramide + N-Acetyl-D-galactosamine (R03492, EC 3.2.1.52). Catalysed by hexosaminidase: Alfi_0052, Alfi_0077, Alfi_1074, Alfi_1077, Alfi_1091, Alfi_1109, Alfi_1325, Alfi_1560, Alfi_2668, Alfi_3171.
